Organism: Solanum lycopersicum
Source: MapMan bin assignment (PLAZA 5.0)

Genes assigned to this bin (2):
- LOC101251530 (adenosine kinase 2)
- LOC101244800 (adenosine kinase 2)

MapMan bin: Nucleotide metabolism > purines > salvage pathway > adenosine kinase
Identifier: 6.1.3.3
Parent bin: Nucleotide metabolism > purines > salvage pathway
